AGORA2 Shewanella woodyi ATCC 51908: Folate metabolism
Organism: Shewanella woodyi ATCC 51908
22 reactions and 22 genes.

1. 4-amino-4-deoxychorismate synthase (ADCS), EC 2.6.1.85
   chorismate + L-glutamine => 4-amino-4-deoxychorismate + L-glutamate  (cytosol)
   Genes: Shewanella_woodyi_ATCC_51908__.RAST.CDS.4391 or Shewanella_woodyi_ATCC_51908__.RAST.CDS.3072 or Shewanella_woodyi_ATCC_51908__.RAST.CDS.2362

2. 4-aminobenzoate synthase (ADCL), EC 4.1.3.38
   4-amino-4-deoxychorismate => 4-Aminobenzoate + H+ + Pyruvate  (cytosol)
   Genes: Shewanella_woodyi_ATCC_51908__.RAST.CDS.2104

3. dihydropteroate synthase (DHPS), EC 2.5.1.15
   2-Amino-4-hydroxy-6-hydroxymethyl-7,8-dihydropteridine + 4-Aminobenzoate => Dihydropteroate + H2O  (cytosol)
   Genes: Shewanella_woodyi_ATCC_51908__.RAST.CDS.3771

4. dihydrofolate synthase (DHFS), EC 6.3.2.12
   ATP + Dihydropteroate + L-glutamate => ADP + 7,8-Dihydrofolate + H+ + phosphate  (cytosol)
   Genes: Shewanella_woodyi_ATCC_51908__.RAST.CDS.3150 and Shewanella_woodyi_ATCC_51908__.RAST.CDS.3150

5. dihydrofolate reductase (DHFOR2), EC 1.5.1.3
   7,8-Dihydrofolate + NADP+ <=> Folate + NADPH  (cytosol)
   Genes: Shewanella_woodyi_ATCC_51908__.RAST.CDS.402 or Shewanella_woodyi_ATCC_51908__.RAST.CDS.1074

6. Dihydrofolate Reductase (DHFR), EC 1.5.1.3
   7,8-Dihydrofolate + H+ + NADPH <=> NADP+ + 5,6,7,8-Tetrahydrofolate  (cytosol)
   Genes: Shewanella_woodyi_ATCC_51908__.RAST.CDS.402 or Shewanella_woodyi_ATCC_51908__.RAST.CDS.1074

7. TetrahydrofolateL-glutamate gamma-ligase (ADP-forming) (FPGS_tm), EC 6.3.2.17
   ATP + L-glutamate + 5,6,7,8-Tetrahydrofolate => ADP + H+ + phosphate + Tetrahydrofolyl-[Glu](2)  (cytosol)
   Genes: Shewanella_woodyi_ATCC_51908__.RAST.CDS.3150 and Shewanella_woodyi_ATCC_51908__.RAST.CDS.3150

8. Formate-Tetrahydrofolate Ligase (FTHFL), EC 6.3.2.17
   ATP + Formate + 5,6,7,8-Tetrahydrofolate => 10-Formyltetrahydrofolate + ADP + phosphate  (cytosol)
   Genes: Shewanella_woodyi_ATCC_51908__.RAST.CDS.4576

9. Folylpolyglutamate Synthetase (10Fthf) (FPGS7), EC 6.3.2.17
   10-Formyltetrahydrofolate + ATP + 4 L-glutamate => 10-formyltetrahydrofolate-[Glu](5) + ADP + 3 H2O + H+ + phosphate  (cytosol)
   Genes: Shewanella_woodyi_ATCC_51908__.RAST.CDS.3150 and Shewanella_woodyi_ATCC_51908__.RAST.CDS.3150

10. formyltetrahydrofolate deformylase (FTHFD), EC 3.5.1.10
   10-Formyltetrahydrofolate + H2O => Formate + H+ + 5,6,7,8-Tetrahydrofolate  (cytosol)
   Genes: Shewanella_woodyi_ATCC_51908__.RAST.CDS.3468

11. Methenyltetrahydrofolate Cyclohydrolase (MTHFC), EC 3.5.4.9
   H2O + 5,10-Methenyltetrahydrofolate <=> 10-Formyltetrahydrofolate + H+  (cytosol)
   Genes: Shewanella_woodyi_ATCC_51908__.RAST.CDS.4576 or (Shewanella_woodyi_ATCC_51908__.RAST.CDS.3291 and Shewanella_woodyi_ATCC_51908__.RAST.CDS.3291)

12. dihydropteroate synthase (FOLD3), EC 2.5.1.15
   2-Amino-4-hydroxy-6-hydroxymethyl-7,8-dihydropteridine diphosphate + 4-Aminobenzoate => Dihydropteroate + Diphosphate  (cytosol)
   Genes: Shewanella_woodyi_ATCC_51908__.RAST.CDS.3771

13. alkaline phosphatase (Dihydroneopterin) (AKP1), EC 3.1.3.1
   7,8-dihydroneopterin 3-triphosphate(4-) + 3 H2O => Dihydroneopterin + 2 H+ + 3 phosphate  (cytosol)
   Genes: Shewanella_woodyi_ATCC_51908__.RAST.CDS.1441 or Shewanella_woodyi_ATCC_51908__.RAST.CDS.4366 or Shewanella_woodyi_ATCC_51908__.RAST.CDS.1440 or Shewanella_woodyi_ATCC_51908__.RAST.CDS.2080 or Shewanella_woodyi_ATCC_51908__.RAST.CDS.1287

14. dihydroneopterin aldolase (DHNPA), EC 4.1.2.25
   Dihydroneopterin => 2-Amino-4-hydroxy-6-hydroxymethyl-7,8-dihydropteridine + glycolaldehyde  (cytosol)
   Genes: Shewanella_woodyi_ATCC_51908__.RAST.CDS.1238

15. 2-amino-4-hydroxy-6-hydroxymethyldihydropteridine diphosphokinase (HPPK), EC 2.7.6.3
   2-Amino-4-hydroxy-6-hydroxymethyl-7,8-dihydropteridine + ATP => 2-Amino-4-hydroxy-6-hydroxymethyl-7,8-dihydropteridine diphosphate + AMP + H+  (cytosol)
   Genes: Shewanella_woodyi_ATCC_51908__.RAST.CDS.1239 or Shewanella_woodyi_ATCC_51908__.RAST.CDS.4022

16. 5-Formethyltetrahydrofolate Cyclo-Ligase (FTHFCL), EC 6.3.3.2
   5-formyltetrahydrofolate(2-) + ATP => ADP + 5,10-Methenyltetrahydrofolate + phosphate  (cytosol)
   Genes: Shewanella_woodyi_ATCC_51908__.RAST.CDS.4210

17. Methylenetetrahydrofolate Dehydrogenase (NADP) (MTHFD), EC 1.5.1.5
   5,10-Methylenetetrahydrofolate + NADP+ <=> 5,10-Methenyltetrahydrofolate + NADPH  (cytosol)
   Genes: Shewanella_woodyi_ATCC_51908__.RAST.CDS.3291 and Shewanella_woodyi_ATCC_51908__.RAST.CDS.3291

18. methylenetetrahydrofolate reductase NADPH2 (METFR), EC 1.5.1.20
   5-Methyltetrahydrofolate + NADP+ <=> 2 H+ + 5,10-Methylenetetrahydrofolate + NADPH  (cytosol)
   Genes: Shewanella_woodyi_ATCC_51908__.RAST.CDS.665

19. GTP 7, 8-8, 9-Dihydrolase (r0120), EC 3.5.4.16
   GTP + H2O => Formamidopyrimidine nucleoside triphosphate  (cytosol)
   Genes: Shewanella_woodyi_ATCC_51908__.RAST.CDS.4822

20. Formamidopyrimidine Nucleoside Triphosphate 7, 8-8, 9-Dihydrolase (r0775), EC 3.5.4.16
   Formamidopyrimidine nucleoside triphosphate + H2O => 2,5-Diaminopyrimidine nucleoside triphosphate + Formate + H+  (cytosol)
   Genes: Shewanella_woodyi_ATCC_51908__.RAST.CDS.4822

21. GTP 7, 8-8, 9-Dihydrolase (r0777), EC 3.5.4.16
   2,5-Diaminopyrimidine nucleoside triphosphate => 2,5-Diamino-6-(5-triphosphoryl-3,4-trihydroxy-2-oxopentyl)- amino-4-oxopyrimidine  (cytosol)
   Genes: Shewanella_woodyi_ATCC_51908__.RAST.CDS.4822

22. 2-Amino-4-Hydroxy-6- (Erythro-1, 2, 3-Trihydroxypropyl) Dihydropteridine Triphosphate 7, 8-8, 9-Dihydrolase (r0708), EC 3.5.4.16
   7,8-dihydroneopterin 3-triphosphate(4-) + H2O => 2,5-Diamino-6-(5-triphosphoryl-3,4-trihydroxy-2-oxopentyl)- amino-4-oxopyrimidine  (cytosol)
   Genes: Shewanella_woodyi_ATCC_51908__.RAST.CDS.4822

Genes: Shewanella_woodyi_ATCC_51908__.RAST.CDS.2104, Shewanella_woodyi_ATCC_51908__.RAST.CDS.4391, Shewanella_woodyi_ATCC_51908__.RAST.CDS.3072, Shewanella_woodyi_ATCC_51908__.RAST.CDS.2362, Shewanella_woodyi_ATCC_51908__.RAST.CDS.1441, Shewanella_woodyi_ATCC_51908__.RAST.CDS.4366, Shewanella_woodyi_ATCC_51908__.RAST.CDS.1440, Shewanella_woodyi_ATCC_51908__.RAST.CDS.2080, Shewanella_woodyi_ATCC_51908__.RAST.CDS.1287, Shewanella_woodyi_ATCC_51908__.RAST.CDS.402, Shewanella_woodyi_ATCC_51908__.RAST.CDS.1074, Shewanella_woodyi_ATCC_51908__.RAST.CDS.3150, Shewanella_woodyi_ATCC_51908__.RAST.CDS.1238, Shewanella_woodyi_ATCC_51908__.RAST.CDS.3771, Shewanella_woodyi_ATCC_51908__.RAST.CDS.4210, Shewanella_woodyi_ATCC_51908__.RAST.CDS.3468, Shewanella_woodyi_ATCC_51908__.RAST.CDS.4576, Shewanella_woodyi_ATCC_51908__.RAST.CDS.1239, Shewanella_woodyi_ATCC_51908__.RAST.CDS.4022, Shewanella_woodyi_ATCC_51908__.RAST.CDS.665, Shewanella_woodyi_ATCC_51908__.RAST.CDS.3291, Shewanella_woodyi_ATCC_51908__.RAST.CDS.4822